# Fatty acid degradation - Harpia harpyja (harpy eagle)
KEGG pathway hhar00071
Organism: Harpia harpyja (harpy eagle) (Eukaryotes > Animals > Birds > Accipitriformes)
Derived from the reference map by orthology, which does not show that the pathway is active here.
Only part of this genome's gene assignments is listed here.
Class: Metabolism > Lipid metabolism

## beta-Oxidation (module M00087, complete in this genome)
Step 1: Palmitoyl-CoA => trans-Hexadec-2-enoyl-CoA. Palmitoyl-CoA + FAD <=> trans-Hexadec-2-enoyl-CoA + FADH2 (R01279, EC 1.3.3.6, 1.3.8.7, 1.3.8.8, 1.3.8.9). Catalysed by acyl-CoA oxidase: ACOX3 (128138889), ACOX1 (128150677); acyl-CoA dehydrogenase: ACADM (128147741); long-chain-acyl-CoA dehydrogenase: ACADL (128144117); very long chain acyl-CoA dehydrogenase: ACADVL (128135974).
Step 2: trans-Hexadec-2-enoyl-CoA <=> (S)-3-Hydroxyhexadecanoyl-CoA. (S)-3-Hydroxyhexadecanoyl-CoA <=> trans-Hexadec-2-enoyl-CoA + H2O (R04738, EC 4.2.1.17). Catalysed by enoyl-CoA hydratase: ECHS1 (128146837); enoyl-CoA hydratase / 3-hydroxyacyl-CoA dehydrogenase / 3,2-trans-enoyl-CoA isomerase: EHHADH (128149283); enoyl-CoA hydratase / long-chain 3-hydroxyacyl-CoA dehydrogenase: HADHA (128151710).
Step 3: (S)-3-Hydroxyhexadecanoyl-CoA <=> 3-Oxopalmitoyl-CoA. (S)-3-Hydroxyhexadecanoyl-CoA + NAD+ <=> 3-Oxopalmitoyl-CoA + NADH + H+ (R04737, EC 1.1.1.211, 1.1.1.35). Catalysed by 3-hydroxyacyl-CoA dehydrogenase: HADH (128135800); enoyl-CoA hydratase / 3-hydroxyacyl-CoA dehydrogenase / 3,2-trans-enoyl-CoA isomerase: EHHADH; enoyl-CoA hydratase / long-chain 3-hydroxyacyl-CoA dehydrogenase: HADHA.
Step 4: 3-Oxopalmitoyl-CoA <=> Tetradecanoyl-CoA + Acetyl-CoA. Tetradecanoyl-CoA + Acetyl-CoA <=> CoA + 3-Oxopalmitoyl-CoA (R03991, EC 2.3.1.16). Catalysed by acetyl-CoA acyltransferase 2: ACAA2 (128137153); acetyl-CoA acyltransferase: HADHB (128151711); acetyl-CoA acyltransferase 1: ACAA1 (128150940).
Step 5: Tetradecanoyl-CoA => trans-Tetradec-2-enoyl-CoA. Tetradecanoyl-CoA + FAD <=> trans-Tetradec-2-enoyl-CoA + FADH2 (R03990, EC 1.3.3.6, 1.3.8.7, 1.3.8.8, 1.3.8.9). Catalysed by acyl-CoA oxidase: ACOX3, ACOX1; acyl-CoA dehydrogenase: ACADM; long-chain-acyl-CoA dehydrogenase: ACADL; very long chain acyl-CoA dehydrogenase: ACADVL.
Step 6: trans-Tetradec-2-enoyl-CoA <=> (S)-3-Hydroxytetradecanoyl-CoA. (S)-3-Hydroxytetradecanoyl-CoA <=> trans-Tetradec-2-enoyl-CoA + H2O (R04740, EC 4.2.1.17). Catalysed by enoyl-CoA hydratase: ECHS1; enoyl-CoA hydratase / 3-hydroxyacyl-CoA dehydrogenase / 3,2-trans-enoyl-CoA isomerase: EHHADH; enoyl-CoA hydratase / long-chain 3-hydroxyacyl-CoA dehydrogenase: HADHA.
Step 7: (S)-3-Hydroxytetradecanoyl-CoA <=> 3-Oxotetradecanoyl-CoA. (S)-3-Hydroxytetradecanoyl-CoA + NAD+ <=> 3-Oxotetradecanoyl-CoA + NADH (R04739, EC 1.1.1.211, 1.1.1.35). Catalysed by 3-hydroxyacyl-CoA dehydrogenase: HADH; enoyl-CoA hydratase / 3-hydroxyacyl-CoA dehydrogenase / 3,2-trans-enoyl-CoA isomerase: EHHADH; enoyl-CoA hydratase / long-chain 3-hydroxyacyl-CoA dehydrogenase: HADHA.
Step 8: 3-Oxotetradecanoyl-CoA <=> Lauroyl-CoA + Acetyl-CoA. Lauroyl-CoA + Acetyl-CoA <=> CoA + 3-Oxotetradecanoyl-CoA (R03858, EC 2.3.1.16). Catalysed by acetyl-CoA acyltransferase 2: ACAA2; acetyl-CoA acyltransferase: HADHB; acetyl-CoA acyltransferase 1: ACAA1.
Step 9: Lauroyl-CoA => 2-trans-Dodecenoyl-CoA. Lauroyl-CoA + FAD <=> 2-trans-Dodecenoyl-CoA + FADH2 (R03857, EC 1.3.3.6, 1.3.8.7, 1.3.8.8). Catalysed by acyl-CoA oxidase: ACOX3, ACOX1; acyl-CoA dehydrogenase: ACADM; long-chain-acyl-CoA dehydrogenase: ACADL.
Step 10: 2-trans-Dodecenoyl-CoA <=> (S)-3-Hydroxydodecanoyl-CoA. (S)-3-Hydroxydodecanoyl-CoA <=> 2-trans-Dodecenoyl-CoA + H2O (R04170, EC 4.2.1.17). Catalysed by enoyl-CoA hydratase: ECHS1; enoyl-CoA hydratase / 3-hydroxyacyl-CoA dehydrogenase / 3,2-trans-enoyl-CoA isomerase: EHHADH; enoyl-CoA hydratase / long-chain 3-hydroxyacyl-CoA dehydrogenase: HADHA.
Step 11: (S)-3-Hydroxydodecanoyl-CoA <=> 3-Oxododecanoyl-CoA. (S)-3-Hydroxydodecanoyl-CoA + NAD+ <=> 3-Oxododecanoyl-CoA + NADH + H+ (R04741, EC 1.1.1.211, 1.1.1.35). Catalysed by 3-hydroxyacyl-CoA dehydrogenase: HADH; enoyl-CoA hydratase / 3-hydroxyacyl-CoA dehydrogenase / 3,2-trans-enoyl-CoA isomerase: EHHADH; enoyl-CoA hydratase / long-chain 3-hydroxyacyl-CoA dehydrogenase: HADHA.
Step 12: 3-Oxododecanoyl-CoA <=> Decanoyl-CoA + Acetyl-CoA. Decanoyl-CoA + Acetyl-CoA <=> CoA + 3-Oxododecanoyl-CoA (R04742, EC 2.3.1.16). Catalysed by acetyl-CoA acyltransferase 2: ACAA2; acetyl-CoA acyltransferase: HADHB; acetyl-CoA acyltransferase 1: ACAA1.
Step 13: Decanoyl-CoA => trans-Dec-2-enoyl-CoA. Decanoyl-CoA + FAD <=> trans-Dec-2-enoyl-CoA + FADH2 (R04754, EC 1.3.3.6, 1.3.8.7, 1.3.8.8). Catalysed by acyl-CoA oxidase: ACOX3, ACOX1; acyl-CoA dehydrogenase: ACADM; long-chain-acyl-CoA dehydrogenase: ACADL.
Step 14: trans-Dec-2-enoyl-CoA <=> (S)-Hydroxydecanoyl-CoA. (S)-Hydroxydecanoyl-CoA <=> trans-Dec-2-enoyl-CoA + H2O (R04744, EC 4.2.1.17). Catalysed by enoyl-CoA hydratase: ECHS1; enoyl-CoA hydratase / 3-hydroxyacyl-CoA dehydrogenase / 3,2-trans-enoyl-CoA isomerase: EHHADH; enoyl-CoA hydratase / long-chain 3-hydroxyacyl-CoA dehydrogenase: HADHA.
Step 15: (S)-Hydroxydecanoyl-CoA <=> 3-Oxodecanoyl-CoA. (S)-Hydroxydecanoyl-CoA + NAD+ <=> 3-Oxodecanoyl-CoA + NADH + H+ (R04743, EC 1.1.1.211, 1.1.1.35). Catalysed by 3-hydroxyacyl-CoA dehydrogenase: HADH; enoyl-CoA hydratase / 3-hydroxyacyl-CoA dehydrogenase / 3,2-trans-enoyl-CoA isomerase: EHHADH; enoyl-CoA hydratase / long-chain 3-hydroxyacyl-CoA dehydrogenase: HADHA.
Step 16: 3-Oxodecanoyl-CoA <=> Octanoyl-CoA + Acetyl-CoA. Octanoyl-CoA + Acetyl-CoA <=> CoA + 3-Oxodecanoyl-CoA (R03778, EC 2.3.1.16). Catalysed by acetyl-CoA acyltransferase 2: ACAA2; acetyl-CoA acyltransferase: HADHB; acetyl-CoA acyltransferase 1: ACAA1.
Step 17: Octanoyl-CoA => trans-Oct-2-enoyl-CoA. Octanoyl-CoA + FAD <=> trans-Oct-2-enoyl-CoA + FADH2 (R03777, EC 1.3.3.6, 1.3.8.7, 1.3.8.8). Catalysed by acyl-CoA oxidase: ACOX3, ACOX1; acyl-CoA dehydrogenase: ACADM; long-chain-acyl-CoA dehydrogenase: ACADL.
Step 18: trans-Oct-2-enoyl-CoA <=> (S)-3-Hydroxyoctanoyl-CoA. (S)-3-Hydroxyoctanoyl-CoA <=> trans-Oct-2-enoyl-CoA + H2O (R04746, EC 4.2.1.17). Catalysed by enoyl-CoA hydratase: ECHS1; enoyl-CoA hydratase / 3-hydroxyacyl-CoA dehydrogenase / 3,2-trans-enoyl-CoA isomerase: EHHADH; enoyl-CoA hydratase / long-chain 3-hydroxyacyl-CoA dehydrogenase: HADHA.
Step 19: (S)-3-Hydroxyoctanoyl-CoA <=> 3-Oxooctanoyl-CoA. (S)-3-Hydroxyoctanoyl-CoA + NAD+ <=> 3-Oxooctanoyl-CoA + NADH + H+ (R04745, EC 1.1.1.211, 1.1.1.35). Catalysed by 3-hydroxyacyl-CoA dehydrogenase: HADH; enoyl-CoA hydratase / 3-hydroxyacyl-CoA dehydrogenase / 3,2-trans-enoyl-CoA isomerase: EHHADH; enoyl-CoA hydratase / long-chain 3-hydroxyacyl-CoA dehydrogenase: HADHA.
Step 20: 3-Oxooctanoyl-CoA <=> Hexanoyl-CoA + Acetyl-CoA. Hexanoyl-CoA + Acetyl-CoA <=> CoA + 3-Oxooctanoyl-CoA (R04747, EC 2.3.1.16). Catalysed by acetyl-CoA acyltransferase 2: ACAA2; acetyl-CoA acyltransferase: HADHB; acetyl-CoA acyltransferase 1: ACAA1.
Step 21: Hexanoyl-CoA => trans-Hex-2-enoyl-CoA. Hexanoyl-CoA + FAD <=> trans-Hex-2-enoyl-CoA + FADH2 (R04751, EC 1.3.3.6, 1.3.8.1, 1.3.8.5, 1.3.8.7, 1.3.8.8). Catalysed by acyl-CoA oxidase: ACOX3, ACOX1; butyryl-CoA dehydrogenase: ACADS (128145438); acyl-CoA dehydrogenase: ACADM; long-chain-acyl-CoA dehydrogenase: ACADL; short-chain 2-methylacyl-CoA dehydrogenase: ACADSB (128146909).
Step 22: trans-Hex-2-enoyl-CoA <=> (S)-Hydroxyhexanoyl-CoA. (S)-Hydroxyhexanoyl-CoA <=> trans-Hex-2-enoyl-CoA + H2O (R04749, EC 4.2.1.17). Catalysed by enoyl-CoA hydratase: ECHS1; enoyl-CoA hydratase / 3-hydroxyacyl-CoA dehydrogenase / 3,2-trans-enoyl-CoA isomerase: EHHADH; enoyl-CoA hydratase / long-chain 3-hydroxyacyl-CoA dehydrogenase: HADHA.
Step 23: (S)-Hydroxyhexanoyl-CoA <=> 3-Oxohexanoyl-CoA. (S)-Hydroxyhexanoyl-CoA + NAD+ <=> 3-Oxohexanoyl-CoA + NADH + H+ (R04748, EC 1.1.1.211, 1.1.1.35). Catalysed by 3-hydroxyacyl-CoA dehydrogenase: HADH; enoyl-CoA hydratase / 3-hydroxyacyl-CoA dehydrogenase / 3,2-trans-enoyl-CoA isomerase: EHHADH; enoyl-CoA hydratase / long-chain 3-hydroxyacyl-CoA dehydrogenase: HADHA.
Step 24: 3-Oxohexanoyl-CoA <=> Butanoyl-CoA + Acetyl-CoA. Acetyl-CoA + Butanoyl-CoA <=> CoA + 3-Oxohexanoyl-CoA (R01177, EC 2.3.1.16, 2.3.1.9). Catalysed by acetyl-CoA C-acetyltransferase: ACAT2 (128140648), ACAT1 (128153252); acetyl-CoA acyltransferase 2: ACAA2; acetyl-CoA acyltransferase: HADHB; acetyl-CoA acyltransferase 1: ACAA1.
Step 25: Butanoyl-CoA => Crotonoyl-CoA. Butanoyl-CoA + FAD <=> FADH2 + Crotonoyl-CoA (R01175, EC 1.3.3.6, 1.3.8.1, 1.3.8.7). Catalysed by acyl-CoA oxidase: ACOX3, ACOX1; butyryl-CoA dehydrogenase: ACADS; acyl-CoA dehydrogenase: ACADM; short-chain 2-methylacyl-CoA dehydrogenase: ACADSB.
Step 26: Crotonoyl-CoA <=> (S)-3-Hydroxybutanoyl-CoA. (S)-3-Hydroxybutanoyl-CoA <=> Crotonoyl-CoA + H2O (R03026, EC 4.2.1.17). Catalysed by enoyl-CoA hydratase: ECHS1; enoyl-CoA hydratase / 3-hydroxyacyl-CoA dehydrogenase / 3,2-trans-enoyl-CoA isomerase: EHHADH; enoyl-CoA hydratase / long-chain 3-hydroxyacyl-CoA dehydrogenase: HADHA.
Step 27: (S)-3-Hydroxybutanoyl-CoA <=> Acetoacetyl-CoA. (S)-3-Hydroxybutanoyl-CoA + NAD+ <=> Acetoacetyl-CoA + NADH + H+ (R01975, EC 1.1.1.35). Catalysed by 3-hydroxyacyl-CoA dehydrogenase: HADH; enoyl-CoA hydratase / 3-hydroxyacyl-CoA dehydrogenase / 3,2-trans-enoyl-CoA isomerase: EHHADH.
Step 28: Acetoacetyl-CoA <=> Acetyl-CoA. 2 Acetyl-CoA <=> CoA + Acetoacetyl-CoA (R00238, EC 2.3.1.16, 2.3.1.9). Catalysed by acetyl-CoA C-acetyltransferase: ACAT2, ACAT1; acetyl-CoA acyltransferase 2: ACAA2; acetyl-CoA acyltransferase: HADHB; acetyl-CoA acyltransferase 1: ACAA1.

## Further reactions
- Hexadecanoic acid <=> Palmitoyl-CoA. ATP + Hexadecanoic acid + CoA <=> AMP + Palmitoyl-CoA + Diphosphate (R01280, EC 6.2.1.3). Catalysed by long-chain-fatty-acid---CoA ligase: ACSL1 (128138555), ACSL5 (128147162), ACSL3 (128148749), ACSL4 (128153702), ACSL6 (128154992); long-chain-fatty-acid---CoA ligase: ACSBG2 (128148105), ACSBG1 (128150846).
- L-Palmitoylcarnitine => Palmitoyl-CoA. Palmitoyl-CoA + L-Carnitine <=> CoA + L-Palmitoylcarnitine (R01923, EC 2.3.1.21). Catalysed by carnitine O-palmitoyltransferase 1, liver isoform: CPT1A (128152466); carnitine O-palmitoyltransferase 2: CPT2 (128147799); carnitine O-palmitoyltransferase 1, muscle isoform: CPT1B (128143446).
- Glutaryl-CoA => Crotonoyl-CoA. Glutaryl-CoA + FAD <=> FADH2 + Crotonoyl-CoA + CO2 (R02487, EC 1.3.8.6). Catalysed by glutaryl-CoA dehydrogenase: GCDH (128146998).
- cis,cis-3,6-Dodecadienoyl-CoA <=> trans,cis-Lauro-2,6-dienoyl-CoA (R04756, EC 5.3.3.8). Catalysed by enoyl-CoA hydratase / 3-hydroxyacyl-CoA dehydrogenase / 3,2-trans-enoyl-CoA isomerase: EHHADH; Delta3-Delta2-enoyl-CoA isomerase: ECI1 (128134913).
- Primary alcohol <=> Aldehyde. Primary alcohol + NAD+ <=> Aldehyde + NADH + H+ (R00623, EC 1.1.1.1). Catalysed by S-(hydroxymethyl)glutathione dehydrogenase / alcohol dehydrogenase: 128136396; alcohol dehydrogenase 1/7: 128136373, 128136416.
- Aldehyde <=> Fatty acid. Aldehyde + NAD+ + H2O <=> Fatty acid + NADH + H+ (R00631, EC 1.2.1.3). Catalysed by aldehyde dehydrogenase (NAD+): ALDH2 (128145433), 128148729, 128149155; aldehyde dehydrogenase family 9 member A1: ALDH9A1 (128147711); aldehyde dehydrogenase family 7 member A1: ALDH7A1 (128136378).
- Fatty acid => omega-Hydroxy fatty acid. Fatty acid + Oxygen + [Reduced NADPH---hemoprotein reductase] <=> omega-Hydroxy fatty acid + [Oxidized NADPH---hemoprotein reductase] + H2O (R01348, EC 1.14.14.80). Catalysed by long-chain fatty acid omega-monooxygenase: 128135792.

## Modules complete in this genome
- beta-Oxidation, acyl-CoA synthesis (M00086)
- beta-Oxidation (M00087)
